Pathway: Monobactam biosynthesis - Salinarchaeum sp. Harcht-Bsk1
KEGG pathway sali00261
Organism: Salinarchaeum sp. Harcht-Bsk1 (Prokaryotes > Archaea > Methanobacteriota > Salinarchaeum)
Derived from the reference map by orthology, which does not show that the pathway is active here.
Class: Metabolism > Biosynthesis of other secondary metabolites

Reactions
  L-Aspartate => 4-Phospho-L-aspartate. ATP + L-Aspartate <=> ADP + 4-Phospho-L-aspartate (R00480, EC 2.7.2.4). Catalysed by aspartate kinase: L593_08650.
  Pyruvate + L-Aspartate 4-semialdehyde => (2S,4S)-4-Hydroxy-2,3,4,5-tetrahydrodipicolinate. L-Aspartate 4-semialdehyde + Pyruvate <=> (2S,4S)-4-Hydroxy-2,3,4,5-tetrahydrodipicolinate + H2O (R10147, EC 4.3.3.7). Catalysed by 4-hydroxy-tetrahydrodipicolinate synthase: L593_01340, L593_09040.
  (2S,4S)-4-Hydroxy-2,3,4,5-tetrahydrodipicolinate => 2,3,4,5-Tetrahydrodipicolinate. 2,3,4,5-Tetrahydrodipicolinate + NAD+ + H2O <=> (2S,4S)-4-Hydroxy-2,3,4,5-tetrahydrodipicolinate + NADH + H+ (R04198, EC 1.17.1.8). Catalysed by 4-hydroxy-tetrahydrodipicolinate reductase: L593_09045.
  (2S,4S)-4-Hydroxy-2,3,4,5-tetrahydrodipicolinate => 2,3,4,5-Tetrahydrodipicolinate. 2,3,4,5-Tetrahydrodipicolinate + NADP+ + H2O <=> (2S,4S)-4-Hydroxy-2,3,4,5-tetrahydrodipicolinate + NADPH + H+ (R04199, EC 1.17.1.8). Catalysed by 4-hydroxy-tetrahydrodipicolinate reductase: L593_09045.

Other genes on the map
  L593_10400: aspartate-semialdehyde dehydrogenase [K00133; EC 1.2.1.11]
